# Glycolysis / Gluconeogenesis - Candidatus Phytoplasma asteris
KEGG pathway pase00010
Organism: Candidatus Phytoplasma asteris (Prokaryotes > Bacteria > Mycoplasmatota > Phytoplasma)
Projected from a reference pathway through KEGG orthologs, so not all of it need apply to this organism.
Only part of this genome's gene assignments is listed here.
Class: Metabolism > Carbohydrate metabolism

Reactions:
  D-Fructose 1,6-bisphosphate <=> Glycerone phosphate + D-Glyceraldehyde 3-phosphate (R01068, EC 4.1.2.13). Catalysed by fructose-bisphosphate aldolase, class II: QN326_03260.
  3-Phospho-D-glycerate <=> 2-Phospho-D-glycerate. 2-Phospho-D-glycerate <=> 3-Phospho-D-glycerate (R01518, EC 5.4.2.12). Catalysed by 2,3-bisphosphoglycerate-independent phosphoglycerate mutase: QN326_04640.
  Pyruvate + Thiamin diphosphate => 2-(alpha-Hydroxyethyl)thiamine diphosphate. Pyruvate + Thiamin diphosphate <=> 2-(alpha-Hydroxyethyl)thiamine diphosphate + CO2 (R00014, EC 1.2.4.1). Catalysed by pyruvate dehydrogenase E1 component subunit alpha: QN326_06880.
  2-(alpha-Hydroxyethyl)thiamine diphosphate + Enzyme N6-(lipoyl)lysine <=> [Dihydrolipoyllysine-residue acetyltransferase] S-acetyldihydrolipoyllysine + Thiamin diphosphate (R03270, EC 1.2.4.1). Catalysed by pyruvate dehydrogenase E1 component subunit alpha: QN326_06880.
  Enzyme N6-(dihydrolipoyl)lysine <=> Enzyme N6-(lipoyl)lysine. Enzyme N6-(dihydrolipoyl)lysine + NAD+ <=> Enzyme N6-(lipoyl)lysine + NADH + H+ (R07618, EC 1.8.1.4). Catalysed by dihydrolipoyl dehydrogenase: QN326_06910.

Modules complete in this genome:
  Glycolysis, core module involving three-carbon compounds (M00002)
